# Cell wall organisation > cell wall proteins > hydroxyproline-rich glycoprotein activities > extensin activities > extensin glycosylation > extensin serine O-alpha-galactosyltransferase

Organism: Tarenaya hassleriana
Source: MapMan bin assignment (PLAZA 5.0)

Genes assigned to this bin (1):
- THA.LOC104821108

Identifier: 21.4.1.3.3.1
Parent bin: Cell wall organisation > cell wall proteins > hydroxyproline-rich glycoprotein activities > extensin activities > extensin glycosylation
